Organism: Oropetium thomaeum
Source: MapMan bin assignment (PLAZA 5.0)

Component (1):
Ot_Chr7_gn38155

Component (1):
Ot_Chr5_g03438

MapMan bin: Cell cycle organisation > mitosis and meiosis > meiotic recombination > meiotic crossover > class I interference-sensitive crossover pathway > MSH4-MSH5 Holliday junction stabilizing heterodimer
Identifier: 13.3.5.5.1.2
Parent bin: Cell cycle organisation > mitosis and meiosis > meiotic recombination > meiotic crossover > class I interference-sensitive crossover pathway
Child terms with annotated genes: Cell cycle organisation > mitosis and meiosis > meiotic recombination > meiotic crossover > class I interference-sensitive crossover pathway > MSH4-MSH5 Holliday junction stabilizing heterodimer > component MSH4 (1); Cell cycle organisation > mitosis and meiosis > meiotic recombination > meiotic crossover > class I interference-sensitive crossover pathway > MSH4-MSH5 Holliday junction stabilizing heterodimer > component MSH5 (1)
